MapMan bin: Photosynthesis > photophosphorylation > photosystem I > assembly and maintenance > assembly factor (PSA3)
Species: Asparagus officinalis
Database: MapMan bin assignment (PLAZA 5.0)
Identifier: 1.1.4.3.8
Parent bin: Photosynthesis > photophosphorylation > photosystem I > assembly and maintenance

Genes assigned to this bin (1):
- evm.TU.AsparagusV1_04.3534.V1.1
